AGORA2 Escherichia coli 536A: Thiamine metabolism
Organism: Escherichia coli 536A
14 reactions and 14 genes.

1. 4-amino-5-hydroxymethyl-2-methylpyrimidine synthetase
   5-amino-1-(5-phospho-D-ribosyl)imidazole + H2O → 4-Amino-5-hydroxymethyl-2-methylpyrimidine + glycolaldehyde + 0.5 O2 + phosphate  (cytosol)
   Genes: Escherichia_coli_536A__.RAST.CDS.4420
   MetaNetX MNXR80464

2. hydroxymethylpyrimidine kinase (ATP), EC 2.7.1.49
   4-Amino-5-hydroxymethyl-2-methylpyrimidine + ATP → 4-Amino-2-methyl-5-phosphomethylpyrimidine + ADP + H+  (cytosol)
   Genes: Escherichia_coli_536A__.RAST.CDS.4770
   MetaNetX MNXR2985

3. phosphomethylpyrimidine kinase, EC 2.7.4.7
   4-Amino-2-methyl-5-phosphomethylpyrimidine + ATP → 2-Methyl-4-amino-5-hydroxymethylpyrimidine diphosphate + ADP  (cytosol)
   Genes: 562.374.1814_18.peg
   MetaNetX MNXR69768

4. thiamine-phosphate diphosphorylase, EC 2.5.1.3
   2-Methyl-4-amino-5-hydroxymethylpyrimidine diphosphate + 4-Methyl-5-(2-phosphoethyl)-thiazole + H+ → Diphosphate + Thiamin monophosphate  (cytosol)
   Genes: Escherichia_coli_536A__.RAST.CDS.4421
   MetaNetX MNXR55960

5. Thiamin Phosphatase, EC 3.1.3.1, 3.1.3.100, 3.1.3.2
   H2O + Thiamin monophosphate → phosphate + Thiamin  (cytosol)
   KEGG R02135; MetaNetX MNXR104823

6. thiamine kinase, EC 2.7.1.89
   ATP + Thiamin → ADP + H+ + Thiamin monophosphate  (cytosol)
   Genes: Escherichia_coli_536A__.RAST.CDS.4486

7. thiamine-phosphate kinase, EC 2.7.4.16
   ATP + Thiamin monophosphate → ADP + Thiamine diphosphate  (cytosol)
   Genes: Escherichia_coli_536A__.RAST.CDS.2938

8. Thiamine-phosphate diphosphorylase
   2-Methyl-4-amino-5-hydroxymethylpyrimidine diphosphate + 4-Methyl-5-[2-(phosphonooxy)ethyl]-1,3-thiazole-2-carboxylate + 2 H+ ⇌ CO2 + Diphosphate + Thiamin monophosphate  (cytosol)
   Genes: 562.374.3672_5.peg

9. 4-amino-2-methyl-5-phosphomethylpyrimidine synthetase
   5-amino-1-(5-phospho-D-ribosyl)imidazole + H2O + NAD+ → 4-Amino-2-methyl-5-phosphomethylpyrimidine + 2 Formate + 3 H+ + NADH  (cytosol)
   MetaNetX MNXR68362

10. 4-amino-2-methyl-5-phosphomethylpyrimidine synthetase
   5-amino-1-(5-phospho-D-ribosyl)imidazole + S-Adenosyl-L-methionine → 4-Amino-2-methyl-5-phosphomethylpyrimidine + carbon monoxide + 5-Deoxyadenosine + Formate + 2 H+ + L-methionine  (cytosol)
   Genes: 562.374.3673_16.peg

11. hydroxyethylthiazole kinase, EC 2.7.1.50
   4-Methyl-5-(2-hydroxyethyl)-thiazole + ATP → 4-Methyl-5-(2-phosphoethyl)-thiazole + ADP + H+  (cytosol)
   Genes: Escherichia_coli_536A__.RAST.CDS.4769
   MetaNetX MNXR2946

12. tRNA uracil 4-sulfurtransferase
   Adenylyl-[ThiS protein] + S-sulfanylcysteine-[IscS protein] + NADPH ⇌ AMP + HS-[IscS protein] + NADP+ + Thiocarboxy-[ThiS protein]  (cytosol)
   Genes: 562.374.5571_15.peg

13. Thiazole synthase
   1-deoxy-D-xylulose 5-phosphate + Iminoglycine + Thiocarboxy-[ThiS protein] ⇌ 2-[(2R,5Z)-2-Carboxy-4-methylthiazol-5(2H)-ylidene]ethyl phosphate + 2 H2O + H+ + [ThiS protein]  (cytosol)
   Genes: 562.374.3669.peg

14. thiazole phosphate synthesis
   ATP + L-cysteine + 1-deoxy-D-xylulose 5-phosphate + L-tyrosine → 4-Hydroxy-benzyl alcohol + 4-Methyl-5-(2-phosphoethyl)-thiazole + L-alanine + AMP + CO2 + H2O + H+ + Diphosphate  (cytosol)
   Genes: unknown genes and Escherichia_coli_536A__.RAST.CDS.4423 and Escherichia_coli_536A__.RAST.CDS.4422 and unknown gene and Escherichia_coli_536A__.RAST.CDS.4424
   MetaNetX MNXR69971